Acyl-CoA synthetase pathway

Organism: Beta vulgaris
Source: Plant Reactome R-BVU-1119623

Inferred computationally, by protein orthology, from the curated rice pathway; names of forms and residue numbers follow that pathway's proteins.

Parent pathway: Fatty acid and lipid metabolism

Steps:

Step 1: a fatty acid+coenzyme A+ATP->a fatty acyl CoA+diphosphate+AMP
a fatty acid + CoA-SH + ATP -> FACoA + PPi + AMP
Compartment: cytosol
Catalyst: Long-chain-fatty-acid--CoA ligase., long-chain fatty acid-CoA ligase activity (EC 6.2.1.3)
Where:
  a fatty acid = fatty acid
  CoA-SH = coenzyme A(4-)
  FACoA = fatty acyl-CoA(4-)
  Long-chain-fatty-acid--CoA ligase. = any of LOC104905525, LOC104902963

Participating genes (2): LOC104902963, LOC104905525